Organism: Paracoccus aurantiacus. Proteins placed by automatic annotation (unreviewed entries).

Other members. Genes: fahA (FQV27_14625, A0A5C6S1H9)

Pathway: L-phenylalanine degradation (amino-acid degradation) in Paracoccus aurantiacus.
